Organism: Glycocaulis alkaliphilus. Proteins placed by automatic annotation (unreviewed entries).

Sub-pathway: UDP from UMP (UMPK route)
Step 1 of 1: UMP kinase (EC 2.7.4.22). Genes: pyrH (X907_1774, A0A3T0EA29)
  UMP + ATP = UDP + ADP [RHEA:24400]

Sub-pathway: CTP from UDP
Step 2 of 2: CTP synthase (glutamine hydrolyzing) (EC 6.3.4.2). Genes: pyrG (X907_1747, A0A3T0EBD0)
  UTP + L-glutamine + ATP + H2O = CTP + L-glutamate + ADP + phosphate + 2 H(+) [RHEA:26426]
  L-glutamine + H2O = L-glutamate + NH4(+) [RHEA:15889]
  UTP + NH4(+) + ATP = CTP + ADP + phosphate + 2 H(+) [RHEA:16597]

Pathway: CTP biosynthesis via de novo pathway (pyrimidine metabolism) in Glycocaulis alkaliphilus.
